One subsystem of EMBL GEMs Salibacterium halotolerans S7, a genome-scale metabolic model of Salibacterium halotolerans S7: 4 reactions and 5 genes.
The model file names no subsystems; reactions are grouped by the subsystem or pathway that their identifiers have in BiGG, VMH, KEGG or MetaCyc, so a group may be only a fragment of its pathway.

reaction | equation | compartment | EC | gene rule | PMID
Malic enzyme (NADP) | L-Malate + Nicotinamide adenine dinucleotide phosphate => CO2 + Nicotinamide adenine dinucleotide phosphate - reduced + Pyruvate | cytosol | 1.1.1.40 | WP_093338288.1 | -
Inorganic diphosphatase | H2O + Diphosphate => H+ + 2 Phosphate | cytosol | 3.6.1.1 | WP_093335308.1 or WP_093335913.1 or WP_093338212.1 | -
Inorganic triphosphatase | H2O + Inorganic triphosphate => H+ + Phosphate + Diphosphate | cytosol | 3.6.1.25 | WP_093335308.1 | -
Phosphoenolpyruvate carboxykinase | ATP + Oxaloacetate => ADP + CO2 + Phosphoenolpyruvate | cytosol | 4.1.1.49 | WP_093336360.1 | -

Genes: WP_093338288.1, WP_093335308.1, WP_093335913.1, WP_093338212.1, WP_093336360.1

Subsystem: Anaplerotic Reactions